Lelliottia_amnigena_S32_bc32_testmultiplegenomes (TheMEMOLab/SalmonMicrobialGenomeAtlas_SMGA): Transport, extracellular (part 3 of 3)
Organism: Lelliottia amnigena
201 reactions and 361 genes.

reaction | equation | compartment | EC | gene rule | PMID
NMN permease | NMN [extracellular space] => NMN [cytosol] | several | - | Lelliottia_amnigena_S32_bc32__testmultiplegenomes.RAST.CDS.1092 | -
nitrite transport in via proton symport, reversible | H+ [extracellular space] + Nitrite [extracellular space] <=> H+ [cytosol] + Nitrite [cytosol] | several | - | Lelliottia_amnigena_S32_bc32__testmultiplegenomes.RAST.CDS.5225 or (Lelliottia_amnigena_S32_bc32__testmultiplegenomes.RAST.CDS.5612 or Lelliottia_amnigena_S32_bc32__testmultiplegenomes.RAST.CDS.5611) | -
nitrate transport in via proton symport | H+ [extracellular space] + Nitrate [extracellular space] => H+ [cytosol] + Nitrate [cytosol] | several | - | Lelliottia_amnigena_S32_bc32__testmultiplegenomes.RAST.CDS.5225 or (Lelliottia_amnigena_S32_bc32__testmultiplegenomes.RAST.CDS.5612 or Lelliottia_amnigena_S32_bc32__testmultiplegenomes.RAST.CDS.5611) | -
O2 transport in via diffusion | O2 [extracellular space] => O2 [cytosol] | several | - | - | -
Octadecanoate transport via proton symport | H+ [extracellular space] + octadecanoate (n-C18:0) [extracellular space] => H+ [cytosol] + octadecanoate (n-C18:0) [cytosol] | several | - | Lelliottia_amnigena_S32_bc32__testmultiplegenomes.RAST.CDS.5717 or Lelliottia_amnigena_S32_bc32__testmultiplegenomes.RAST.CDS.5716 or Lelliottia_amnigena_S32_bc32__testmultiplegenomes.RAST.CDS.4408 or Lelliottia_amnigena_S32_bc32__testmultiplegenomes.RAST.CDS.4409 | -
Lead (Pb+2) ABC transporter | ATP [cytosol] + H2O [cytosol] + Lead [cytosol] => ADP [cytosol] + H+ [cytosol] + Lead [extracellular space] + phosphate [cytosol] | several | - | Lelliottia_amnigena_S32_bc32__testmultiplegenomes.RAST.CDS.1410 or Lelliottia_amnigena_S32_bc32__testmultiplegenomes.RAST.CDS.1409 or Lelliottia_amnigena_S32_bc32__testmultiplegenomes.RAST.CDS.3041 or Lelliottia_amnigena_S32_bc32__testmultiplegenomes.RAST.CDS.3040 | -
L-phenylalanine reversible transport via proton symport | H+ [extracellular space] + L-phenylalanine [extracellular space] <=> H+ [cytosol] + L-phenylalanine [cytosol] | several | - | Lelliottia_amnigena_S32_bc32__testmultiplegenomes.RAST.CDS.1739 and Lelliottia_amnigena_S32_bc32__testmultiplegenomes.RAST.CDS.1332 | -
phosphate transport via ABC system | ATP [cytosol] + H2O [cytosol] + phosphate [extracellular space] => ADP [cytosol] + H+ [cytosol] + 2 phosphate [cytosol] | several | 3.6.3.27 | Lelliottia_amnigena_S32_bc32__testmultiplegenomes.RAST.CDS.2630 or Lelliottia_amnigena_S32_bc32__testmultiplegenomes.RAST.CDS.2629 or Lelliottia_amnigena_S32_bc32__testmultiplegenomes.RAST.CDS.2627 or (Lelliottia_amnigena_S32_bc32__testmultiplegenomes.RAST.CDS.1055 or Lelliottia_amnigena_S32_bc32__testmultiplegenomes.RAST.CDS.5599) or Lelliottia_amnigena_S32_bc32__testmultiplegenomes.RAST.CDS.2628 | -
PIt6b irreversible | H+ [extracellular space] + phosphate [extracellular space] => H+ [cytosol] + phosphate [cytosol] | several | - | Lelliottia_amnigena_S32_bc32__testmultiplegenomes.RAST.CDS.3010 or Lelliottia_amnigena_S32_bc32__testmultiplegenomes.RAST.CDS.3009 | -
PIt7ir | 3 Sodium [extracellular space] + phosphate [extracellular space] => 3 Sodium [cytosol] + phosphate [cytosol] | several | - | Lelliottia_amnigena_S32_bc32__testmultiplegenomes.RAST.CDS.2293 or Lelliottia_amnigena_S32_bc32__testmultiplegenomes.RAST.CDS.2294 | -
Diphosphate export via proton symport | H+ [cytosol] + Diphosphate [cytosol] => H+ [extracellular space] + Diphosphate [extracellular space] | several | - | Lelliottia_amnigena_S32_bc32__testmultiplegenomes.RAST.CDS.3009 or Lelliottia_amnigena_S32_bc32__testmultiplegenomes.RAST.CDS.3010 | -
3-phenylpropionate transport via proton symport, reversible | H+ [extracellular space] + Phenylpropanoate [extracellular space] <=> H+ [cytosol] + Phenylpropanoate [cytosol] | several | - | Lelliottia_amnigena_S32_bc32__testmultiplegenomes.RAST.CDS.4253 or Lelliottia_amnigena_S32_bc32__testmultiplegenomes.RAST.CDS.4254 | -
phosphonate transport via ABC system | ATP [cytosol] + H2O [cytosol] + Phosphonate [extracellular space] <=> ADP [cytosol] + H+ [cytosol] + phosphate [cytosol] + Phosphonate [cytosol] | several | - | Lelliottia_amnigena_S32_bc32__testmultiplegenomes.RAST.CDS.2188 or Lelliottia_amnigena_S32_bc32__testmultiplegenomes.RAST.CDS.2189 or Lelliottia_amnigena_S32_bc32__testmultiplegenomes.RAST.CDS.2190 | -
Transport of Proline via Pat4 | L-proline [extracellular space] <=> L-proline [cytosol] | several | - | Lelliottia_amnigena_S32_bc32__testmultiplegenomes.RAST.CDS.2179 or Lelliottia_amnigena_S32_bc32__testmultiplegenomes.RAST.CDS.1848 | -
L-proline transport via ABC system | ATP [cytosol] + H2O [cytosol] + L-proline [extracellular space] => ADP [cytosol] + H+ [cytosol] + phosphate [cytosol] + L-proline [cytosol] | several | - | Lelliottia_amnigena_S32_bc32__testmultiplegenomes.RAST.CDS.4015 or Lelliottia_amnigena_S32_bc32__testmultiplegenomes.RAST.CDS.4014 or (Lelliottia_amnigena_S32_bc32__testmultiplegenomes.RAST.CDS.4013 or Lelliottia_amnigena_S32_bc32__testmultiplegenomes.RAST.CDS.4012) | -
L proline transport in via proton symport | H+ [extracellular space] + L-proline [extracellular space] => H+ [cytosol] + L-proline [cytosol] | several | - | (Lelliottia_amnigena_S32_bc32__testmultiplegenomes.RAST.CDS.2179 or Lelliottia_amnigena_S32_bc32__testmultiplegenomes.RAST.CDS.1848) or (Lelliottia_amnigena_S32_bc32__testmultiplegenomes.RAST.CDS.1525 or Lelliottia_amnigena_S32_bc32__testmultiplegenomes.RAST.CDS.1526) | -
Na+/Proline-L Symporter | Sodium [extracellular space] + L-proline [extracellular space] => Sodium [cytosol] + L-proline [cytosol] | several | - | Lelliottia_amnigena_S32_bc32__testmultiplegenomes.RAST.CDS.741 | -
Putrescine-ABC transport | ATP [cytosol] + H2O [cytosol] + Putrescine [extracellular space] => ADP [cytosol] + H+ [cytosol] + phosphate [cytosol] + Putrescine [cytosol] | several | 3.6.3.31 | (Lelliottia_amnigena_S32_bc32__testmultiplegenomes.RAST.CDS.967 and Lelliottia_amnigena_S32_bc32__testmultiplegenomes.RAST.CDS.966 and Lelliottia_amnigena_S32_bc32__testmultiplegenomes.RAST.CDS.965) or Lelliottia_amnigena_S32_bc32__testmultiplegenomes.RAST.CDS.619 or (Lelliottia_amnigena_S32_bc32__testmultiplegenomes.RAST.CDS.622 or Lelliottia_amnigena_S32_bc32__testmultiplegenomes.RAST.CDS.621 or Lelliottia_amnigena_S32_bc32__testmultiplegenomes.RAST.CDS.620) or (Lelliottia_amnigena_S32_bc32__testmultiplegenomes.RAST.CDS.968 or Lelliottia_amnigena_S32_bc32__testmultiplegenomes.RAST.CDS.969) or Lelliottia_amnigena_S32_bc32__testmultiplegenomes.RAST.CDS.616 or (Lelliottia_amnigena_S32_bc32__testmultiplegenomes.RAST.CDS.618 or Lelliottia_amnigena_S32_bc32__testmultiplegenomes.RAST.CDS.617) | -
putrescine transport in via proton symport | H+ [extracellular space] + Putrescine [extracellular space] => H+ [cytosol] + Putrescine [cytosol] | several | - | Lelliottia_amnigena_S32_bc32__testmultiplegenomes.RAST.CDS.4768 or Lelliottia_amnigena_S32_bc32__testmultiplegenomes.RAST.CDS.1142 | -
D-ribose transport via ABC system | ATP [cytosol] + H2O [cytosol] + D-ribose [extracellular space] => ADP [cytosol] + H+ [cytosol] + phosphate [cytosol] + D-ribose [cytosol] | several | 3.6.3.17 | Lelliottia_amnigena_S32_bc32__testmultiplegenomes.RAST.CDS.2659 or Lelliottia_amnigena_S32_bc32__testmultiplegenomes.RAST.CDS.2660 or Lelliottia_amnigena_S32_bc32__testmultiplegenomes.RAST.CDS.2657 or Lelliottia_amnigena_S32_bc32__testmultiplegenomes.RAST.CDS.2658 | -
L-rhamnose transport via proton symport | H+ [extracellular space] + L-Rhamnose [extracellular space] <=> H+ [cytosol] + L-Rhamnose [cytosol] | several | - | Lelliottia_amnigena_S32_bc32__testmultiplegenomes.RAST.CDS.2748 or Lelliottia_amnigena_S32_bc32__testmultiplegenomes.RAST.CDS.2749 | -
salicin transport via PEP:Pyr PTS | Phosphoenolpyruvate [cytosol] + Salicin [extracellular space] => Pyruvate [cytosol] + Salicin 6-phosphate [cytosol] | several | - | (Lelliottia_amnigena_S32_bc32__testmultiplegenomes.RAST.CDS.4365 or Lelliottia_amnigena_S32_bc32__testmultiplegenomes.RAST.CDS.4364) or Lelliottia_amnigena_S32_bc32__testmultiplegenomes.RAST.CDS.3978 or Lelliottia_amnigena_S32_bc32__testmultiplegenomes.RAST.CDS.3978 | -
D sorbitol transport via PEPPyr PTS | Phosphoenolpyruvate [cytosol] + D-glucitol [extracellular space] => Pyruvate [cytosol] + D-Sorbitol 6-phosphate [cytosol] | several | - | Lelliottia_amnigena_S32_bc32__testmultiplegenomes.RAST.CDS.4364 or Lelliottia_amnigena_S32_bc32__testmultiplegenomes.RAST.CDS.4365 | -
L-serine reversible transport via proton symport | H+ [extracellular space] + L-serine [extracellular space] <=> H+ [cytosol] + L-serine [cytosol] | several | - | Lelliottia_amnigena_S32_bc32__testmultiplegenomes.RAST.CDS.2097 or (Lelliottia_amnigena_S32_bc32__testmultiplegenomes.RAST.CDS.3886 or Lelliottia_amnigena_S32_bc32__testmultiplegenomes.RAST.CDS.3887) | -
Siroheme transport via ABC system | ATP [cytosol] + H2O [cytosol] + Siroheme [extracellular space] => ADP [cytosol] + H+ [cytosol] + phosphate [cytosol] + Siroheme [cytosol] | several | - | - | -
shikimate transport in via proton symport | H+ [extracellular space] + Shikimate [extracellular space] <=> H+ [cytosol] + Shikimate [cytosol] | several | - | Lelliottia_amnigena_S32_bc32__testmultiplegenomes.RAST.CDS.4782 | -
sulfate transport in via proton symport | H+ [extracellular space] + sulfate [extracellular space] <=> H+ [cytosol] + sulfate [cytosol] | several | - | Lelliottia_amnigena_S32_bc32__testmultiplegenomes.RAST.CDS.4533 or Lelliottia_amnigena_S32_bc32__testmultiplegenomes.RAST.CDS.4534 | -
stachyose transport via ABC system (import) | ATP [cytosol] + H2O [cytosol] + Stachyose [extracellular space] => ADP [cytosol] + H+ [cytosol] + phosphate [cytosol] + Stachyose [cytosol] | several | - | - | -
sucrose transport via PEP:Pyr PTS | Phosphoenolpyruvate [cytosol] + Sucrose [extracellular space] => Pyruvate [cytosol] + Sucrose 6-phosphate [cytosol] | several | - | (Lelliottia_amnigena_S32_bc32__testmultiplegenomes.RAST.CDS.5726 or Lelliottia_amnigena_S32_bc32__testmultiplegenomes.RAST.CDS.5725) or (Lelliottia_amnigena_S32_bc32__testmultiplegenomes.RAST.CDS.5726 or Lelliottia_amnigena_S32_bc32__testmultiplegenomes.RAST.CDS.5725) or (Lelliottia_amnigena_S32_bc32__testmultiplegenomes.RAST.CDS.4365 or Lelliottia_amnigena_S32_bc32__testmultiplegenomes.RAST.CDS.4364) | -
sulfoacetate transport via ABC system | ATP [cytosol] + H2O [cytosol] + sulfoacetate [extracellular space] => ADP [cytosol] + H+ [cytosol] + phosphate [cytosol] + sulfoacetate [cytosol] | several | - | (Lelliottia_amnigena_S32_bc32__testmultiplegenomes.RAST.CDS.851 or Lelliottia_amnigena_S32_bc32__testmultiplegenomes.RAST.CDS.852) or (Lelliottia_amnigena_S32_bc32__testmultiplegenomes.RAST.CDS.855 or Lelliottia_amnigena_S32_bc32__testmultiplegenomes.RAST.CDS.854) or Lelliottia_amnigena_S32_bc32__testmultiplegenomes.RAST.CDS.856 | -
sulfate transport via ABC system | ATP [cytosol] + H2O [cytosol] + sulfate [extracellular space] => ADP [cytosol] + H+ [cytosol] + phosphate [cytosol] + sulfate [cytosol] | several | 3.6.3.25 | (Lelliottia_amnigena_S32_bc32__testmultiplegenomes.RAST.CDS.4359 and Lelliottia_amnigena_S32_bc32__testmultiplegenomes.RAST.CDS.4356 and Lelliottia_amnigena_S32_bc32__testmultiplegenomes.RAST.CDS.4355 and (Lelliottia_amnigena_S32_bc32__testmultiplegenomes.RAST.CDS.4358 or Lelliottia_amnigena_S32_bc32__testmultiplegenomes.RAST.CDS.4357)) or Lelliottia_amnigena_S32_bc32__testmultiplegenomes.RAST.CDS.4368 | -
Thymidine Transport in via Proton Symport Reversible | H+ [extracellular space] + Thymidine [extracellular space] <=> H+ [cytosol] + Thymidine [cytosol] | several | - | Lelliottia_amnigena_S32_bc32__testmultiplegenomes.RAST.CDS.3696 or Lelliottia_amnigena_S32_bc32__testmultiplegenomes.RAST.CDS.3697 | -
thiamine transport via ABC system | ATP [cytosol] + H2O [cytosol] + Thiamin [extracellular space] => ADP [cytosol] + H+ [cytosol] + phosphate [cytosol] + Thiamin [cytosol] | several | - | Lelliottia_amnigena_S32_bc32__testmultiplegenomes.RAST.CDS.1795 and Lelliottia_amnigena_S32_bc32__testmultiplegenomes.RAST.CDS.1797 and Lelliottia_amnigena_S32_bc32__testmultiplegenomes.RAST.CDS.1796 | -
L-threonine reversible transport via proton symport | H+ [extracellular space] + L-threonine [extracellular space] <=> H+ [cytosol] + L-threonine [cytosol] | several | - | Lelliottia_amnigena_S32_bc32__testmultiplegenomes.RAST.CDS.3440 or Lelliottia_amnigena_S32_bc32__testmultiplegenomes.RAST.CDS.3439 | -
thymine transport in via proton symport | H+ [extracellular space] + Thymine [extracellular space] => H+ [cytosol] + Thymine [cytosol] | several | - | Lelliottia_amnigena_S32_bc32__testmultiplegenomes.RAST.CDS.761 | -
trehalose transport via PEP:Pyr PTS | Phosphoenolpyruvate [cytosol] + Trehalose [extracellular space] => Pyruvate [cytosol] + alpha,alpha-Trehalose 6-phosphate [cytosol] | several | 2.7.1.69 | Lelliottia_amnigena_S32_bc32__testmultiplegenomes.RAST.CDS.2028 or Lelliottia_amnigena_S32_bc32__testmultiplegenomes.RAST.CDS.2028 or (Lelliottia_amnigena_S32_bc32__testmultiplegenomes.RAST.CDS.4364 or Lelliottia_amnigena_S32_bc32__testmultiplegenomes.RAST.CDS.4365) | -
L-tryptophan reversible transport via proton symport | H+ [extracellular space] + L-tryptophan [extracellular space] <=> H+ [cytosol] + L-tryptophan [cytosol] | several | - | (Lelliottia_amnigena_S32_bc32__testmultiplegenomes.RAST.CDS.3394 or Lelliottia_amnigena_S32_bc32__testmultiplegenomes.RAST.CDS.3395) or Lelliottia_amnigena_S32_bc32__testmultiplegenomes.RAST.CDS.1739 | -
thiosulfate transport via ABC system | ATP [cytosol] + H2O [cytosol] + thiosulfate(2-) [extracellular space] => ADP [cytosol] + H+ [cytosol] + phosphate [cytosol] + thiosulfate(2-) [cytosol] | several | 3.6.3.25 | Lelliottia_amnigena_S32_bc32__testmultiplegenomes.RAST.CDS.4359 or Lelliottia_amnigena_S32_bc32__testmultiplegenomes.RAST.CDS.4355 | -
Tetradecanoate transport via proton symport | H+ [extracellular space] + tetradecanoate (n-C14:0) [extracellular space] => H+ [cytosol] + tetradecanoate (n-C14:0) [cytosol] | several | - | Lelliottia_amnigena_S32_bc32__testmultiplegenomes.RAST.CDS.4409 or Lelliottia_amnigena_S32_bc32__testmultiplegenomes.RAST.CDS.5717 or Lelliottia_amnigena_S32_bc32__testmultiplegenomes.RAST.CDS.5716 or Lelliottia_amnigena_S32_bc32__testmultiplegenomes.RAST.CDS.4408 | -
L-tyrosine reversible transport via proton symport | H+ [extracellular space] + L-tyrosine [extracellular space] <=> H+ [cytosol] + L-tyrosine [cytosol] | several | - | Lelliottia_amnigena_S32_bc32__testmultiplegenomes.RAST.CDS.1739 or Lelliottia_amnigena_S32_bc32__testmultiplegenomes.RAST.CDS.4988 | -
uracil transport in via proton symport | H+ [extracellular space] + uracil [extracellular space] => H+ [cytosol] + uracil [cytosol] | several | - | Lelliottia_amnigena_S32_bc32__testmultiplegenomes.RAST.CDS.761 or Lelliottia_amnigena_S32_bc32__testmultiplegenomes.RAST.CDS.4313 or Lelliottia_amnigena_S32_bc32__testmultiplegenomes.RAST.CDS.4313 | -
Uridine Transport in via Proton Symport Reversible | H+ [extracellular space] + Uridine [extracellular space] <=> H+ [cytosol] + Uridine [cytosol] | several | - | Lelliottia_amnigena_S32_bc32__testmultiplegenomes.RAST.CDS.3696 or Lelliottia_amnigena_S32_bc32__testmultiplegenomes.RAST.CDS.3697 | -
L-valine transport via ABC system | ATP [cytosol] + H2O [cytosol] + L-valine [extracellular space] => ADP [cytosol] + H+ [cytosol] + phosphate [cytosol] + L-valine [cytosol] | several | - | Lelliottia_amnigena_S32_bc32__testmultiplegenomes.RAST.CDS.3059 or Lelliottia_amnigena_S32_bc32__testmultiplegenomes.RAST.CDS.3060 or (Lelliottia_amnigena_S32_bc32__testmultiplegenomes.RAST.CDS.3054 or Lelliottia_amnigena_S32_bc32__testmultiplegenomes.RAST.CDS.3053) or Lelliottia_amnigena_S32_bc32__testmultiplegenomes.RAST.CDS.3058 or (Lelliottia_amnigena_S32_bc32__testmultiplegenomes.RAST.CDS.5686 or Lelliottia_amnigena_S32_bc32__testmultiplegenomes.RAST.CDS.5698) or Lelliottia_amnigena_S32_bc32__testmultiplegenomes.RAST.CDS.3061 | -
xanthine transport in via proton symport | H+ [extracellular space] + Xanthine [extracellular space] => H+ [cytosol] + Xanthine [cytosol] | several | - | (Lelliottia_amnigena_S32_bc32__testmultiplegenomes.RAST.CDS.2496 or Lelliottia_amnigena_S32_bc32__testmultiplegenomes.RAST.CDS.2497) or (Lelliottia_amnigena_S32_bc32__testmultiplegenomes.RAST.CDS.2496 or Lelliottia_amnigena_S32_bc32__testmultiplegenomes.RAST.CDS.2497) | -
D-xylose transport via ABC system | ATP [cytosol] + H2O [cytosol] + aldehydo-D-xylose [extracellular space] => ADP [cytosol] + H+ [cytosol] + phosphate [cytosol] + aldehydo-D-xylose [cytosol] | several | - | Lelliottia_amnigena_S32_bc32__testmultiplegenomes.RAST.CDS.2402 or Lelliottia_amnigena_S32_bc32__testmultiplegenomes.RAST.CDS.2403 or Lelliottia_amnigena_S32_bc32__testmultiplegenomes.RAST.CDS.2404 | -
D-Xylose Reversible Transport | aldehydo-D-xylose [extracellular space] <=> aldehydo-D-xylose [cytosol] | several | - | Lelliottia_amnigena_S32_bc32__testmultiplegenomes.RAST.CDS.4299 | -
Active Transport | Sodium [extracellular space] + (R)-Pantothenate [extracellular space] <=> Sodium [cytosol] + (R)-Pantothenate [cytosol] | several | - | Lelliottia_amnigena_S32_bc32__testmultiplegenomes.RAST.CDS.3274 | -
Major Facilitator (Mfs) Tcdb:2.A.18.6.3 | L-glutamate [extracellular space] + Sodium [extracellular space] => L-glutamate [cytosol] + Sodium [cytosol] | several | - | Lelliottia_amnigena_S32_bc32__testmultiplegenomes.RAST.CDS.2999 | -
Citrate transport via succinate antiport | Citrate [extracellular space] + Succinate [cytosol] <=> Citrate [cytosol] + Succinate [extracellular space] | several | - | Lelliottia_amnigena_S32_bc32__testmultiplegenomes.RAST.CDS.4897 | -
Succintate transport via proton symport (3 H) | 3 H+ [extracellular space] + Succinate [extracellular space] => 3 H+ [cytosol] + Succinate [cytosol] | several | - | Lelliottia_amnigena_S32_bc32__testmultiplegenomes.RAST.CDS.4999 or Lelliottia_amnigena_S32_bc32__testmultiplegenomes.RAST.CDS.2161 | -
succinate transport via proton symport | H+ [extracellular space] + Succinate [extracellular space] <=> H+ [cytosol] + Succinate [cytosol] | several | - | - | -
cobalt transport in/out via permease (no H+) | Co2+ [cytosol] <=> Co2+ [extracellular space] | several | - | Lelliottia_amnigena_S32_bc32__testmultiplegenomes.RAST.CDS.2864 | -
Cobalt transport via ABC system | ATP [cytosol] + Co2+ [extracellular space] + H2O [cytosol] => ADP [cytosol] + Co2+ [cytosol] + H+ [cytosol] + phosphate [cytosol] | several | - | Lelliottia_amnigena_S32_bc32__testmultiplegenomes.RAST.CDS.3954 or (Lelliottia_amnigena_S32_bc32__testmultiplegenomes.RAST.CDS.3953 or Lelliottia_amnigena_S32_bc32__testmultiplegenomes.RAST.CDS.3952) or (Lelliottia_amnigena_S32_bc32__testmultiplegenomes.RAST.CDS.3955 or Lelliottia_amnigena_S32_bc32__testmultiplegenomes.RAST.CDS.3956) | -
Copper transport via ABC system | ATP [cytosol] + Cu2+ [extracellular space] + H2O [cytosol] => ADP [cytosol] + Cu2+ [cytosol] + H+ [cytosol] + phosphate [cytosol] | several | 3.6.3.4 | Lelliottia_amnigena_S32_bc32__testmultiplegenomes.RAST.CDS.1409 or Lelliottia_amnigena_S32_bc32__testmultiplegenomes.RAST.CDS.1410 or Lelliottia_amnigena_S32_bc32__testmultiplegenomes.RAST.CDS.3040 or Lelliottia_amnigena_S32_bc32__testmultiplegenomes.RAST.CDS.3041 | -
Copper export via ATPase | ATP [cytosol] + Cu2+ [cytosol] + H2O [cytosol] => ADP [cytosol] + Cu2+ [extracellular space] + H+ [cytosol] + phosphate [cytosol] | several | 3.6.3, 3.6.3.4 | Lelliottia_amnigena_S32_bc32__testmultiplegenomes.RAST.CDS.1410 or Lelliottia_amnigena_S32_bc32__testmultiplegenomes.RAST.CDS.1409 or Lelliottia_amnigena_S32_bc32__testmultiplegenomes.RAST.CDS.3041 or Lelliottia_amnigena_S32_bc32__testmultiplegenomes.RAST.CDS.3040 | -
Transport of Ferrous Iron into Blood | Fe3+ [cytosol] => Fe3+ [extracellular space] | several | - | - | -
iron (III) transport via ABC system | ATP [cytosol] + Fe3+ [extracellular space] + H2O [cytosol] => ADP [cytosol] + Fe3+ [cytosol] + H+ [cytosol] + phosphate [cytosol] | several | 3.6.3.30 | - | -
iron III transport | Fe3+ [extracellular space] => Fe3+ [cytosol] | several | - | Lelliottia_amnigena_S32_bc32__testmultiplegenomes.RAST.CDS.736 and (Lelliottia_amnigena_S32_bc32__testmultiplegenomes.RAST.CDS.735 or Lelliottia_amnigena_S32_bc32__testmultiplegenomes.RAST.CDS.734) | -
L-isoleucine transport via ABC system | ATP [cytosol] + H2O [cytosol] + L-isoleucine [extracellular space] => ADP [cytosol] + H+ [cytosol] + L-isoleucine [cytosol] + phosphate [cytosol] | several | - | Lelliottia_amnigena_S32_bc32__testmultiplegenomes.RAST.CDS.3059 or Lelliottia_amnigena_S32_bc32__testmultiplegenomes.RAST.CDS.3060 or (Lelliottia_amnigena_S32_bc32__testmultiplegenomes.RAST.CDS.3054 or Lelliottia_amnigena_S32_bc32__testmultiplegenomes.RAST.CDS.3053) or Lelliottia_amnigena_S32_bc32__testmultiplegenomes.RAST.CDS.3058 or (Lelliottia_amnigena_S32_bc32__testmultiplegenomes.RAST.CDS.5686 or Lelliottia_amnigena_S32_bc32__testmultiplegenomes.RAST.CDS.5698) or Lelliottia_amnigena_S32_bc32__testmultiplegenomes.RAST.CDS.3061 | -
L-isoleucine transport out via proton antiport (cytoplasm to extracellular) | H+ [extracellular space] + L-isoleucine [cytosol] => H+ [cytosol] + L-isoleucine [extracellular space] | several | - | Lelliottia_amnigena_S32_bc32__testmultiplegenomes.RAST.CDS.2157 | -
L isoleucine transport in via proton symport | H+ [extracellular space] + L-isoleucine [extracellular space] => H+ [cytosol] + L-isoleucine [cytosol] | several | - | - | -
L-lysine transport via ABC system | ATP [cytosol] + H2O [cytosol] + L-lysine [extracellular space] => ADP [cytosol] + H+ [cytosol] + L-lysine [cytosol] + phosphate [cytosol] | several | 3.6.3.21 | Lelliottia_amnigena_S32_bc32__testmultiplegenomes.RAST.CDS.4445 or Lelliottia_amnigena_S32_bc32__testmultiplegenomes.RAST.CDS.4448 or (Lelliottia_amnigena_S32_bc32__testmultiplegenomes.RAST.CDS.4446 or Lelliottia_amnigena_S32_bc32__testmultiplegenomes.RAST.CDS.4447) or Lelliottia_amnigena_S32_bc32__testmultiplegenomes.RAST.CDS.4450 or Lelliottia_amnigena_S32_bc32__testmultiplegenomes.RAST.CDS.4449 | -
L-lysine reversible transport via proton symport | H+ [extracellular space] + L-lysine [extracellular space] <=> H+ [cytosol] + L-lysine [cytosol] | several | - | Lelliottia_amnigena_S32_bc32__testmultiplegenomes.RAST.CDS.4579 or Lelliottia_amnigena_S32_bc32__testmultiplegenomes.RAST.CDS.4580 | -
L-lysine transport out via proton antiport (cytoplasm to extracellular) | H+ [extracellular space] + L-lysine [cytosol] => H+ [cytosol] + L-lysine [extracellular space] | several | - | Lelliottia_amnigena_S32_bc32__testmultiplegenomes.RAST.CDS.2166 | -
L-methionine transport via ABC system | ATP [cytosol] + H2O [cytosol] + L-methionine [extracellular space] => ADP [cytosol] + H+ [cytosol] + L-methionine [cytosol] + phosphate [cytosol] | several | - | ((Lelliottia_amnigena_S32_bc32__testmultiplegenomes.RAST.CDS.1633 or Lelliottia_amnigena_S32_bc32__testmultiplegenomes.RAST.CDS.384 or Lelliottia_amnigena_S32_bc32__testmultiplegenomes.RAST.CDS.1390 or Lelliottia_amnigena_S32_bc32__testmultiplegenomes.RAST.CDS.385 or Lelliottia_amnigena_S32_bc32__testmultiplegenomes.RAST.CDS.1391 or Lelliottia_amnigena_S32_bc32__testmultiplegenomes.RAST.CDS.1632) and (Lelliottia_amnigena_S32_bc32__testmultiplegenomes.RAST.CDS.1388 or Lelliottia_amnigena_S32_bc32__testmultiplegenomes.RAST.CDS.386 or Lelliottia_amnigena_S32_bc32__testmultiplegenomes.RAST.CDS.1631)) or (Lelliottia_amnigena_S32_bc32__testmultiplegenomes.RAST.CDS.387 or Lelliottia_amnigena_S32_bc32__testmultiplegenomes.RAST.CDS.1630 or Lelliottia_amnigena_S32_bc32__testmultiplegenomes.RAST.CDS.388 or Lelliottia_amnigena_S32_bc32__testmultiplegenomes.RAST.CDS.389 or Lelliottia_amnigena_S32_bc32__testmultiplegenomes.RAST.CDS.1389) | -
L-methionine transport out via proton antiport | H+ [extracellular space] + L-methionine [cytosol] <=> H+ [cytosol] + L-methionine [extracellular space] | several | - | Lelliottia_amnigena_S32_bc32__testmultiplegenomes.RAST.CDS.2157 | -
L methionine transport in via proton symport | H+ [extracellular space] + L-methionine [extracellular space] => H+ [cytosol] + L-methionine [cytosol] | several | - | - | -
magnesium transport via ABC system | ATP [cytosol] + H2O [cytosol] + magnesium [extracellular space] => ADP [cytosol] + H+ [cytosol] + magnesium [cytosol] + phosphate [cytosol] | several | 3.6.3.2 | - | -
magnesium transport in/out via permease (no H+) | magnesium [cytosol] <=> magnesium [extracellular space] | several | - | Lelliottia_amnigena_S32_bc32__testmultiplegenomes.RAST.CDS.2864 | -
spermidine transport via ABC system | ATP [cytosol] + H2O [cytosol] + Spermidine [extracellular space] => ADP [cytosol] + H+ [cytosol] + phosphate [cytosol] + Spermidine [cytosol] | several | 3.6.3.31 | (Lelliottia_amnigena_S32_bc32__testmultiplegenomes.RAST.CDS.966 and Lelliottia_amnigena_S32_bc32__testmultiplegenomes.RAST.CDS.965 and Lelliottia_amnigena_S32_bc32__testmultiplegenomes.RAST.CDS.967) or Lelliottia_amnigena_S32_bc32__testmultiplegenomes.RAST.CDS.619 or (Lelliottia_amnigena_S32_bc32__testmultiplegenomes.RAST.CDS.622 or Lelliottia_amnigena_S32_bc32__testmultiplegenomes.RAST.CDS.620 or Lelliottia_amnigena_S32_bc32__testmultiplegenomes.RAST.CDS.621) or Lelliottia_amnigena_S32_bc32__testmultiplegenomes.RAST.CDS.616 or (Lelliottia_amnigena_S32_bc32__testmultiplegenomes.RAST.CDS.618 or Lelliottia_amnigena_S32_bc32__testmultiplegenomes.RAST.CDS.617) | -
spermidine transport out via proton antiport | H+ [extracellular space] + Spermidine [cytosol] => H+ [cytosol] + Spermidine [extracellular space] | several | - | Lelliottia_amnigena_S32_bc32__testmultiplegenomes.RAST.CDS.84 or Lelliottia_amnigena_S32_bc32__testmultiplegenomes.RAST.CDS.83 | -